Organism: Digitaria exilis
Source: MapMan bin assignment (PLAZA 5.0)

Genes assigned to this bin (4):
Dexi9A01G0015900, Dexi3A01G0034570, Dexi3B01G0036320, Dexi9B01G0012500

MapMan bin: Cell cycle organisation > cell cycle control > regulation > regulatory factor (FBL17)
Identifier: 13.1.2.5
Parent bin: Cell cycle organisation > cell cycle control > regulation
